# Amino sugar and nucleotide sugar metabolism - Geminocystis sp. NIES-3708
KEGG pathway gee00520
Organism: Geminocystis sp. NIES-3708 (Prokaryotes > Bacteria > Cyanobacteriota > Geminocystis)
Derived from the reference map by orthology, which does not show that the pathway is active here.
Class: Metabolism > Glycan biosynthesis and metabolism

## UDP-MurNAc biosynthesis, Fru-6P => UDP-MurNAc (module M00995, complete in this genome)
Step 1: D-Fructose 6-phosphate => D-Glucosamine 6-phosphate. L-Glutamine + D-Fructose 6-phosphate <=> L-Glutamate + D-Glucosamine 6-phosphate (R00768, EC 2.6.1.16). Catalysed by glutamine---fructose-6-phosphate transaminase (isomerizing): GM3708_1232.
Step 2: D-Glucosamine 6-phosphate <=> alpha-D-Glucosamine 1-phosphate. alpha-D-Glucosamine 1-phosphate <=> D-Glucosamine 6-phosphate (R02060, EC 5.4.2.10). Catalysed by phosphoglucosamine mutase: GM3708_3071.
Step 3: alpha-D-Glucosamine 1-phosphate => N-Acetyl-alpha-D-glucosamine 1-phosphate. Acetyl-CoA + alpha-D-Glucosamine 1-phosphate <=> CoA + N-Acetyl-alpha-D-glucosamine 1-phosphate (R05332, EC 2.3.1.157). Catalysed by bifunctional UDP-N-acetylglucosamine pyrophosphorylase / glucosamine-1-phosphate N-acetyltransferase: GM3708_1066.
Step 4: N-Acetyl-alpha-D-glucosamine 1-phosphate => UDP-N-acetyl-alpha-D-glucosamine. UTP + N-Acetyl-alpha-D-glucosamine 1-phosphate <=> Diphosphate + UDP-N-acetyl-alpha-D-glucosamine (R00416, EC 2.7.7.23). Catalysed by bifunctional UDP-N-acetylglucosamine pyrophosphorylase / glucosamine-1-phosphate N-acetyltransferase: GM3708_1066.
Step 5: UDP-N-acetyl-alpha-D-glucosamine => UDP-N-acetyl-3-(1-carboxyvinyl)-D-glucosamine. Phosphoenolpyruvate + UDP-N-acetyl-alpha-D-glucosamine <=> UDP-N-acetyl-3-(1-carboxyvinyl)-D-glucosamine + Orthophosphate (R00660, EC 2.5.1.7). Catalysed by UDP-N-acetylglucosamine 1-carboxyvinyltransferase: GM3708_3251.
Step 6: UDP-N-acetyl-3-(1-carboxyvinyl)-D-glucosamine => UDP-N-acetylmuramate. UDP-N-acetylmuramate + NAD+ <=> UDP-N-acetyl-3-(1-carboxyvinyl)-D-glucosamine + NADH + H+ (R03191, EC 1.3.1.98). Catalysed by UDP-N-acetylmuramate dehydrogenase: GM3708_2373. Alternatively: UDP-N-acetylmuramate + NADP+ <=> UDP-N-acetyl-3-(1-carboxyvinyl)-D-glucosamine + NADPH + H+ (R03192, EC 1.3.1.98). Catalysed by UDP-N-acetylmuramate dehydrogenase: GM3708_2373.

## GDP-Man biosynthesis, Fru-6P => GDP-Man (module M01000, complete in this genome)
Step 1: D-Fructose 6-phosphate <=> D-Mannose 6-phosphate. D-Mannose 6-phosphate <=> D-Fructose 6-phosphate (R00772, EC 5.3.1.8). Catalysed by mannose-6-phosphate isomerase: GM3708_1777, GM3708_3221.
Step 2: D-Mannose 6-phosphate <=> D-Mannose 1-phosphate (R01818, EC 5.4.2.8). Catalysed by mannose-1-phosphate guanylyltransferase / phosphomannomutase: GM3708_3440.
Step 3: D-Mannose 1-phosphate <=> GDP-mannose. GTP + D-Mannose 1-phosphate <=> Diphosphate + GDP-mannose (R00885, EC 2.7.7.13). Catalysed by mannose-1-phosphate guanylyltransferase: GM3708_3157; mannose-1-phosphate guanylyltransferase: GM3708_1239; mannose-1-phosphate guanylyltransferase / phosphomannomutase: GM3708_3440.

## UDP-Glc biosynthesis, Glc => UDP-Glc (module M00549, complete in this genome)
Step 1: alpha-D-Glucose => alpha-D-Glucose 6-phosphate. ATP + alpha-D-Glucose <=> ADP + alpha-D-Glucose 6-phosphate (R01786, EC 2.7.1.2). Catalysed by glucokinase: GM3708_3003; glucokinase: GM3708_1525.
Step 2: alpha-D-Glucose 6-phosphate <=> D-Glucose 1-phosphate. D-Glucose 1-phosphate <=> alpha-D-Glucose 6-phosphate (R00959, EC 5.4.2.2). Catalysed by phosphoglucomutase: GM3708_1574.
Step 3: D-Glucose 1-phosphate <=> UDP-glucose. Reaction R00289. No gene is listed for this step.

## UDP-GlcA/GalA biosynthesis, UDP-Glc => UDP-GlcA => UDP-GalA (module M00999, complete in this genome)
Step 1: UDP-glucose => UDP-glucuronate. UDP-glucose + H2O + 2 NAD+ <=> UDP-glucuronate + 2 NADH + 2 H+ (R00286, EC 1.1.1.22). Catalysed by UDPglucose 6-dehydrogenase: GM3708_917.
Step 2: UDP-glucuronate <=> UDP-D-galacturonate (R01385, EC 5.1.3.6). Catalysed by UDP-glucuronate 4-epimerase: GM3708_833.

## Further reactions
- 1,6-Anhydro-N-acetyl-beta-muramate => N-Acetylmuramic acid 6-phosphate. ATP + 1,6-Anhydro-N-acetyl-beta-muramate + H2O <=> ADP + N-Acetylmuramic acid 6-phosphate (R12755, EC 2.7.1.170). Catalysed by anhydro-N-acetylmuramic acid kinase: GM3708_376.
- UDP-glucuronate => UDP-D-xylose. UDP-glucuronate <=> UDP-D-xylose + CO2 (R01384, EC 4.1.1.35). Catalysed by UDP-glucuronate decarboxylase: GM3708_918.
- UDP-glucose <=> UDP-alpha-D-galactose (R00291, EC 5.1.3.2). Catalysed by UDP-glucose 4-epimerase: GM3708_688.
- UDP-N-acetyl-alpha-D-glucosamine <=> UDP-N-acetyl-D-mannosamine (R00420, EC 5.1.3.14). Catalysed by UDP-N-acetylglucosamine 2-epimerase (non-hydrolysing): GM3708_1810.
- N-Acetyl-D-mannosamine 6-phosphate <=> N-Acetyl-D-glucosamine 6-phosphate. N-Acetyl-D-glucosamine 6-phosphate <=> N-Acetyl-D-mannosamine 6-phosphate (R02087, EC 5.1.3.9). Catalysed by N-acylglucosamine-6-phosphate 2-epimerase: GM3708_239.
- N-Acetyl-D-glucosamine 6-phosphate => D-Glucosamine 6-phosphate. N-Acetyl-D-glucosamine 6-phosphate + H2O <=> D-Glucosamine 6-phosphate + Acetate (R02059, EC 3.5.1.25). Catalysed by N-acetylglucosamine-6-phosphate deacetylase: GM3708_2700.
- N-Acetylmuramic acid 6-phosphate <=> N-Acetyl-D-glucosamine 6-phosphate. (R)-Lactate + N-Acetyl-D-glucosamine 6-phosphate <=> N-Acetylmuramic acid 6-phosphate + H2O (R08555, EC 4.2.1.126). Catalysed by N-acetylmuramic acid 6-phosphate etherase: GM3708_208.
- alpha-D-Glucose 6-phosphate <=> beta-D-Fructose 6-phosphate (R02740, EC 5.3.1.9). Catalysed by glucose-6-phosphate isomerase: GM3708_510.
- alpha-D-Glucose 6-phosphate <=> D-Fructose 6-phosphate (R13199, EC 5.3.1.9). Catalysed by glucose-6-phosphate isomerase: GM3708_510.
- D-Glucose 1-phosphate <=> ADP-glucose. ATP + D-Glucose 1-phosphate <=> Diphosphate + ADP-glucose (R00948, EC 2.7.7.27). Catalysed by glucose-1-phosphate adenylyltransferase: GM3708_2563.
- UDP-glucose => UDP-6-sulfoquinovose. UDP-glucose + Sulfite <=> UDP-6-sulfoquinovose + H2O (R05775, EC 3.13.1.1). Catalysed by UDP-sulfoquinovose synthase: GM3708_1587.
- GDP-L-fucose <=> GDP-4-dehydro-6-deoxy-D-mannose. GDP-L-fucose + NADP+ <=> GDP-4-dehydro-6-deoxy-D-mannose + NADPH + H+ (R05692, EC 1.1.1.271). Catalysed by GDP-L-fucose synthase: GM3708_1413, GM3708_1006.
- D-Fructose => D-Fructose 6-phosphate. ATP + D-Fructose <=> ADP + D-Fructose 6-phosphate (R00760, EC 2.7.1.4). Catalysed by fructokinase: GM3708_1773.

## Other genes on the map
- GM3708_1007: GDP-D-mannose dehydratase [K01711; EC 4.2.1.47]

## Modules complete in this genome
- UDP-Glc biosynthesis, Glc => UDP-Glc (M00549)
- UDP-GlcNAc biosynthesis, prokaryotes, Fru-6P => UDP-GlcNAc (M00909)
- UDP-MurNAc biosynthesis, Fru-6P => UDP-MurNAc (M00995)
- UDP-GlcA/GalA biosynthesis, UDP-Glc => UDP-GlcA => UDP-GalA (M00999)
- GDP-Man biosynthesis, Fru-6P => GDP-Man (M01000)
